L-valine biosynthesis in Parapedobacter luteus

Class: Amino-acid biosynthesis. Proteins placed by automatic annotation (unreviewed entries).

Sub-pathway: L-valine from pyruvate
Step 1 of 4: acetolactate synthase (EC 2.2.1.6). Genes: SAMN05660226_00490 (A0A1T5A2H8), SAMN05660226_00489 (A0A1T5A2T5)
  2 pyruvate + H(+) = (2S)-2-acetolactate + CO2 [RHEA:25249]
Step 3 of 4: dihydroxy-acid dehydratase (EC 4.2.1.9). Genes: ilvD (SAMN05660226_00491, A0A1T5A2J0)
  (2R,3R)-2,3-dihydroxy-3-methylpentanoate = (S)-3-methyl-2-oxopentanoate + H2O [RHEA:27694]
  (2R)-2,3-dihydroxy-3-methylbutanoate = 3-methyl-2-oxobutanoate + H2O [RHEA:24809]
Step 4 of 4: branched-chain-amino-acid transaminase (EC 2.6.1.42). Genes: ilvE (SAMN05660226_00492, A0A1T5A3G3), SAMN05660226_01788 (A0A1T5BVF6)
  L-leucine + 2-oxoglutarate = 4-methyl-2-oxopentanoate + L-glutamate [RHEA:18321]
  L-valine + 2-oxoglutarate = 3-methyl-2-oxobutanoate + L-glutamate [RHEA:24813]
  L-isoleucine + 2-oxoglutarate = (S)-3-methyl-2-oxopentanoate + L-glutamate [RHEA:24801]

Not placed at a step:
Other members. Genes: SAMN05660226_00487 (A0A1T5A2S5)
